Chromatin organisation > organelle machinery > SWI-B chromatin-remodeling complexes
Aegilops tauschii, MapMan bin assignment (PLAZA 5.0)

Identifier: 12.6.1
Parent bin: Chromatin organisation > organelle machinery
Child terms with annotated genes: Chromatin organisation > organelle machinery > SWI-B chromatin-remodeling complexes > component SWIB (3)

Chromatin organisation > organelle machinery > SWI-B chromatin-remodeling complexes > component SWIB (3):
- AET5Gv20922700
- AET5Gv20274800
- AET5Gv20928000
